Clusters of the STRING functional association network
Organism: Lactuca sativa
Each line gives the genes, then the name.

LSAT_6X48780, LSAT_8X152241, LSAT_2X68580, LSAT_4X37821, LSAT_9X109041, LSAT_1X60901, LSAT_1X60921, LSAT_6X54541, LSAT_7X97721, LSAT_9X117821, LSAT_4X110280 -> Mixed, incl. Receptor-like protein 23-like, and Leucine-rich repeats, typical (most populated) subfamily
LSAT_6X48780, LSAT_8X152241, LSAT_2X68580, LSAT_7X97721, LSAT_9X117821 -> Mixed, incl. Powdery mildew resistance protein, RPW8 domain, and Receptor-like protein 23-like
LSAT_4X37821, LSAT_9X109041, LSAT_1X60901, LSAT_6X54541, LSAT_4X110280 -> Mixed, incl. Receptor-like protein 23-like, and Leucine-rich repeats, typical (most populated) subfamily
LSAT_2X32820, LSAT_4X46101, LSAT_8X111040, LSAT_1X97221, LSAT_6X7801, LSAT_8X68380, LSAT_8X138400 -> Mixed, incl. Leucine-rich repeats, typical (most populated) subfamily, and Ubiquitin homologues
LSAT_2X68540, LSAT_8X157740, LSAT_7X55120, LSAT_2X117961, LSAT_1X3521, LSAT_8X37500 -> Mixed, incl. Ubiquitin elongating factor core, and Structural constituent of cell wall
LSAT_6X51440, LSAT_9X10681, LSAT_7X97581, LSAT_8X138300, LSAT_2X4981 -> Mixed, incl. TIR domain, and Apical plasma membrane
LSAT_8X138620, LSAT_9X35080, LSAT_0X39741, LSAT_1X13640, LSAT_2X120441 -> Leucine Rich repeat, and Leucine-rich repeats, typical (most populated) subfamily
LSAT_8X52201, LSAT_8X79221, LSAT_4X37680, LSAT_8X113121, LSAT_8X138180, LSAT_2X120501, LSAT_0X21080 -> Mixed, incl. Leucine rich repeat 4, and Leucine-rich repeats, typical (most populated) subfamily
LSAT_4X152381, LSAT_3X37841, LSAT_6X48860, LSAT_4X37921, LSAT_4X148261, LSAT_0X36121 -> Leucine rich repeat 4, and Toll - interleukin 1 - resistance
LSAT_9X67000, LSAT_2X15981, LSAT_1X108121, LSAT_8X138261, LSAT_4X77180, LSAT_2X123040 -> Mixed, incl. Receptor-like protein 23-like, and Leucine-rich repeats, typical (most populated) subfamily
LSAT_2X132181, LSAT_9X91521, LSAT_2X39061, LSAT_5X94120, LSAT_8X40680 -> Leucine Rich repeat, and ADP binding
LSAT_6X42540, LSAT_9X91880, LSAT_9X91840, LSAT_3X58701, LSAT_8X157700, LSAT_8X48161 -> Mixed, incl. Leucine rich repeat 4, and Leucine Rich repeat
LSAT_5X146540, LSAT_5X39460, LSAT_4X150461, LSAT_5X114620, LSAT_1X29741 -> Leucine Rich repeat, and ADP binding
LSAT_3X49880, LSAT_1X114900, LSAT_3X106041, LSAT_2X79660, LSAT_2X24961 -> NLS-bearing protein import into nucleus, and E3 ubiquitin-protein ligase SINA-like, plant
LSAT_6X45200, LSAT_3X60480, LSAT_5X39581, LSAT_5X38020, LSAT_6X54521, LSAT_7X98860, LSAT_1X29701 -> Mixed, incl. Receptor-like protein 23-like, and Leucine Rich repeat
LSAT_6X43080, LSAT_9X90700, LSAT_4X144921, LSAT_8X137921, LSAT_6X53901, LSAT_1X31481 -> Mixed, incl. Leucine rich repeat 4, and Leucine Rich repeat
LSAT_6X42181, LSAT_5X94020, LSAT_5X38001, LSAT_4X147480, LSAT_6X53701, LSAT_2X123060, LSAT_1X31461 -> Mixed, incl. Replication factor A, C-terminal, eukaryotes, and Receptor-like protein 23-like
LSAT_6X44800, LSAT_9X91281, LSAT_9X90140, LSAT_4X140521, LSAT_8X33880 -> Leucine Rich repeat, and Leucine-rich repeat, typical subtype
LSAT_2X132121, LSAT_3X111920, LSAT_1X60701, LSAT_1X27821, LSAT_5X14360 -> Pirin, and Leucine-rich repeats, typical (most populated) subfamily
LSAT_6X42341, LSAT_2X132161, LSAT_4X148360, LSAT_7X48300, LSAT_9X45540, LSAT_2X13121, LSAT_4X148200, LSAT_3X16881, LSAT_9X35521, LSAT_4X111140, LSAT_3X75380, LSAT_1X31140 -> Mostly uncharacterized, incl. Leucine Rich Repeat, and Receptor-like protein 23-like
LSAT_6X42341, LSAT_4X148360, LSAT_7X48300, LSAT_2X13121, LSAT_3X16881, LSAT_4X111140, LSAT_1X31140 -> Mixed, incl. Leucine Rich Repeat, and C-JID domain
LSAT_2X132161, LSAT_9X45540, LSAT_4X148200, LSAT_9X35521, LSAT_3X75380 -> Mixed, incl. Receptor-like protein 23-like, and Manganese ion binding
LSAT_3X11081, LSAT_6X86121, LSAT_5X149480, LSAT_4X119240, LSAT_6X49060, LSAT_9X10221, LSAT_3X93840, LSAT_3X132101, LSAT_3X66240, LSAT_3X64001, LSAT_5X118520, LSAT_1X43621, LSAT_1X16180, LSAT_5X110561, LSAT_8X138120, LSAT_8X2560, LSAT_4X88821, LSAT_3X60101, LSAT_6X6900, LSAT_7X98221, LSAT_8X138380, LSAT_5X31140, LSAT_1X10521, LSAT_8X157441, LSAT_2X94020, LSAT_4X8760, LSAT_4X185381 -> Leucine-rich repeat-containing N-terminal, plant-type, and Transmembrane receptor protein tyrosine kinase activity
LSAT_3X11081, LSAT_5X149480, LSAT_6X49060, LSAT_3X93840, LSAT_3X132101, LSAT_3X64001, LSAT_1X43621, LSAT_1X16180, LSAT_8X138120, LSAT_8X2560, LSAT_4X88821, LSAT_3X60101, LSAT_7X98221, LSAT_5X31140, LSAT_1X10521, LSAT_4X8760 -> Procambium histogenesis, and Leucine-rich repeat-containing N-terminal, plant-type
LSAT_3X11081, LSAT_5X149480, LSAT_6X49060, LSAT_3X93840, LSAT_3X132101, LSAT_1X16180, LSAT_8X2560, LSAT_4X88821, LSAT_7X98221, LSAT_1X10521, LSAT_4X8760 -> Mostly uncharacterized, incl. Procambium histogenesis, and Tyrosine-protein kinase, catalytic domain
LSAT_3X11081, LSAT_5X149480, LSAT_3X93840, LSAT_4X88821, LSAT_7X98221 -> Mixed, incl. Receptor-like protein 23-like, and Leucine Rich repeat
LSAT_6X86121, LSAT_4X119240, LSAT_9X10221, LSAT_3X66240, LSAT_5X118520, LSAT_5X110561, LSAT_6X6900, LSAT_8X138380, LSAT_8X157441, LSAT_2X94020, LSAT_4X185381 -> Mixed, incl. Transmembrane receptor protein tyrosine kinase activity, and Leucine rich repeat
LSAT_4X119240, LSAT_9X10221, LSAT_5X110561, LSAT_6X6900, LSAT_8X157441, LSAT_2X94020 -> Mixed, incl. Transmembrane receptor protein tyrosine kinase activity, and Leucine rich repeat
LSAT_1X71600, LSAT_1X71580, LSAT_2X132141, LSAT_8X51520, LSAT_7X86920, LSAT_4X85600, LSAT_5X148481, LSAT_6X51580, LSAT_7X56981, LSAT_5X162360, LSAT_2X68560, LSAT_5X93980, LSAT_5X94160, LSAT_7X52280, LSAT_3X93800, LSAT_3X93780, LSAT_2X122021, LSAT_3X125601, LSAT_2X66601, LSAT_1X60461, LSAT_1X60861, LSAT_1X60541, LSAT_1X60561, LSAT_1X57641, LSAT_1X60841, LSAT_1X60661, LSAT_1X60681, LSAT_1X60521, LSAT_8X138060, LSAT_4X158441, LSAT_5X56740, LSAT_2X120821, LSAT_8X132601, LSAT_7X80400, LSAT_0X36101, LSAT_0X33060, LSAT_3X85800, LSAT_2X123220, LSAT_2X123080, LSAT_4X103280, LSAT_7X97561, LSAT_7X97801, LSAT_2X80060, LSAT_8X138340, LSAT_9X117801, LSAT_5X31121, LSAT_6X95920, LSAT_6X95940, LSAT_2X126460, LSAT_4X10081, LSAT_5X116021, LSAT_5X116101, LSAT_5X116141, LSAT_1X31501, LSAT_6X112561 -> Mixed, incl. Receptor-like protein RLP12/44/30/35, and Leucine Rich Repeat
LSAT_1X71600, LSAT_1X71580, LSAT_2X132141, LSAT_7X86920, LSAT_4X85600, LSAT_5X148481, LSAT_6X51580, LSAT_7X56981, LSAT_5X162360, LSAT_2X68560, LSAT_5X93980, LSAT_5X94160, LSAT_7X52280, LSAT_3X93800, LSAT_3X93780, LSAT_2X122021, LSAT_2X66601, LSAT_1X60461, LSAT_1X60861, LSAT_1X60541, LSAT_1X60561, LSAT_1X57641, LSAT_1X60841, LSAT_1X60661, LSAT_1X60681, LSAT_1X60521, LSAT_8X138060, LSAT_4X158441, LSAT_5X56740, LSAT_2X120821, LSAT_7X80400, LSAT_0X33060, LSAT_3X85800, LSAT_2X123220, LSAT_2X123080, LSAT_4X103280, LSAT_7X97801, LSAT_2X80060, LSAT_9X117801, LSAT_5X31121, LSAT_6X95920, LSAT_6X95940, LSAT_2X126460, LSAT_4X10081, LSAT_5X116021, LSAT_5X116101, LSAT_5X116141, LSAT_1X31501, LSAT_6X112561 -> Mixed, incl. Receptor-like protein RLP12/44/30/35, and Receptor-like protein 23-like
LSAT_1X71600, LSAT_1X71580, LSAT_2X132141, LSAT_7X86920, LSAT_4X85600, LSAT_5X148481, LSAT_7X56981, LSAT_5X162360, LSAT_2X68560, LSAT_5X93980, LSAT_5X94160, LSAT_7X52280, LSAT_3X93800, LSAT_2X122021, LSAT_2X66601, LSAT_1X60461, LSAT_1X60861, LSAT_1X60541, LSAT_1X60561, LSAT_1X57641, LSAT_1X60841, LSAT_1X60661, LSAT_1X60681, LSAT_8X138060, LSAT_5X56740, LSAT_2X120821, LSAT_7X80400, LSAT_0X33060, LSAT_3X85800, LSAT_2X123220, LSAT_2X123080, LSAT_4X103280, LSAT_7X97801, LSAT_9X117801, LSAT_5X31121, LSAT_6X95920, LSAT_6X95940, LSAT_2X126460, LSAT_4X10081, LSAT_5X116021, LSAT_5X116101, LSAT_1X31501, LSAT_6X112561 -> Mixed, incl. Receptor-like protein RLP12/44/30/35, and Receptor-like protein 23-like
LSAT_1X71600, LSAT_1X71580, LSAT_2X132141, LSAT_7X86920, LSAT_5X148481, LSAT_7X56981, LSAT_5X162360, LSAT_5X94160, LSAT_7X52280, LSAT_3X93800, LSAT_1X60461, LSAT_1X60541, LSAT_1X60561, LSAT_1X57641, LSAT_1X60841, LSAT_1X60681, LSAT_8X138060, LSAT_5X56740, LSAT_2X120821, LSAT_0X33060, LSAT_3X85800, LSAT_2X123080, LSAT_4X103280, LSAT_7X97801, LSAT_5X31121, LSAT_6X95920, LSAT_6X95940, LSAT_2X126460, LSAT_4X10081, LSAT_5X116101, LSAT_1X31501, LSAT_6X112561 -> Mixed, incl. Receptor-like protein RLP12/44/30/35, and Leucine rich repeat
LSAT_1X71600, LSAT_1X71580, LSAT_2X132141, LSAT_5X148481, LSAT_7X56981, LSAT_5X162360, LSAT_5X94160, LSAT_7X52280, LSAT_3X93800, LSAT_1X60461, LSAT_1X60541, LSAT_1X60561, LSAT_1X57641, LSAT_1X60681, LSAT_8X138060, LSAT_5X56740, LSAT_2X120821, LSAT_0X33060, LSAT_2X123080, LSAT_7X97801, LSAT_6X95920, LSAT_2X126460, LSAT_4X10081, LSAT_1X31501 -> Mixed, incl. Receptor-like protein RLP12/44/30/35, and Leucine rich repeat
LSAT_1X71600, LSAT_1X71580, LSAT_2X132141, LSAT_5X148481, LSAT_7X56981, LSAT_5X162360, LSAT_7X52280, LSAT_3X93800, LSAT_1X60461, LSAT_1X60541, LSAT_1X57641, LSAT_1X60681, LSAT_5X56740, LSAT_0X33060, LSAT_2X123080, LSAT_7X97801, LSAT_6X95920, LSAT_2X126460, LSAT_4X10081 -> Mixed, incl. Receptor-like protein RLP12/44/30/35, and Receptor-like protein 23-like
LSAT_1X71600, LSAT_5X162360, LSAT_7X52280, LSAT_1X60461, LSAT_1X60541, LSAT_2X123080 -> Mixed, incl. Receptor-like protein RLP12/44/30/35, and Receptor-like protein 23-like
LSAT_2X132141, LSAT_3X93800, LSAT_1X57641, LSAT_1X60681, LSAT_5X56740 -> Mixed, incl. Receptor-like protein RLP12/44/30/35, and Pollen receptor-like kinase 1-6/SFR4-like
LSAT_5X94160, LSAT_1X60561, LSAT_8X138060, LSAT_2X120821, LSAT_1X31501 -> Leucine rich repeat
LSAT_7X86920, LSAT_1X60841, LSAT_4X103280, LSAT_6X95940, LSAT_6X112561 -> Receptor-like protein RLP12/44/30/35, and Malectin-like domain
LSAT_4X85600, LSAT_2X68560, LSAT_5X93980, LSAT_2X122021, LSAT_2X66601, LSAT_1X60861, LSAT_1X60661, LSAT_7X80400, LSAT_2X123220, LSAT_9X117801, LSAT_5X116021 -> Mixed, incl. Receptor-like protein RLP12/44/30/35, and Receptor-like protein 23-like
LSAT_2X122021, LSAT_2X66601, LSAT_1X60861, LSAT_2X123220, LSAT_9X117801 -> Mixed, incl. Leucine Rich repeats (2 copies), and Clathrin adaptor, appendage, Ig-like subdomain superfamily
